phaeogem Hapterophycus canaliculatus MALE: pyrimidine deoxyribonucleotides biosynthesis from CTP
Organism: Hapterophycus canaliculatus
7 reactions and 83 genes.

reaction | equation | compartment | EC | gene rule | PMID
CDPREDUCT-RXN | CDP + a reduced thioredoxin → dCDP + an oxidized thioredoxin + H2O | cytosol | - | (H_canaliculatus_M_contigs182_2_1 and H_canaliculatus_M_contigs25775_1_1) or (H_canaliculatus_M_contigs54774_1_1 and H_canaliculatus_M_contigs9824_1_1 and H_canaliculatus_M_contigs23781_1_1) or (H_canaliculatus_M_contigs503_1_2) or (H_canaliculatus_M_contigs47157_1_1) or (H_canaliculatus_M_contigs30016_1_1) or (H_canaliculatus_M_contigs36755_1_1) or (H_canaliculatus_M_contigs14695_1_1 and H_canaliculatus_M_contigs24238_1_1) or (H_canaliculatus_M_contigs182_2_1) or (H_canaliculatus_M_contigs1000_2_1) or (H_canaliculatus_M_contigs11715_1_1) or (H_canaliculatus_M_contigs23781_1_1) or (H_canaliculatus_M_contigs56341_1_1 and H_canaliculatus_M_contigs75169_1_1) or (H_canaliculatus_M_contigs11715_1_1 and H_canaliculatus_M_contigs47157_1_1) or (H_canaliculatus_M_contigs54774_1_1 and H_canaliculatus_M_contigs14695_1_1 and H_canaliculatus_M_contigs24238_1_1 and H_canaliculatus_M_contigs9824_1_1 and H_canaliculatus_M_contigs23781_1_1) or (H_canaliculatus_M_contigs30016_1_1 and H_canaliculatus_M_contigs9681_1_1) or (H_canaliculatus_M_contigs9681_1_1) or (H_canaliculatus_M_contigs1923_1_1 and H_canaliculatus_M_contigs75169_1_1 and H_canaliculatus_M_contigs32695_1_1 and H_canaliculatus_M_contigs47223_1_1 and H_canaliculatus_M_contigs56341_1_1) or (H_canaliculatus_M_contigs1923_1_1) or (H_canaliculatus_M_contigs72867_1_1) or (H_canaliculatus_M_contigs33528_1_1) or (H_canaliculatus_M_contigs66153_1_1) or (H_canaliculatus_M_contigs9824_1_1) or (H_canaliculatus_M_contigs47223_1_1) or (H_canaliculatus_M_contigs71811_1_1) | -
ATP:nucleoside-diphosphate phosphatransferase | ATP + dCDP → ADP + dCTP | cytosol | - | (H_canaliculatus_M_contigs9681_1_1) or (H_canaliculatus_M_contigs30016_1_1) or (H_canaliculatus_M_contigs7820_1_1) or (H_canaliculatus_M_contigs24190_1_1) or (H_canaliculatus_M_contigs12287_1_1) or (H_canaliculatus_M_contigs11677_1_1) or (H_canaliculatus_M_contigs34650_1_4) or (H_canaliculatus_M_contigs17133_1_1 and H_canaliculatus_M_contigs20217_1_1 and H_canaliculatus_M_contigs16587_1_1) or (H_canaliculatus_M_contigs9301_1_1) or (H_canaliculatus_M_contigs29272_2_1) or (H_canaliculatus_M_contigs1285_1_1) or (H_canaliculatus_M_contigs6801_1_1) or (H_canaliculatus_M_contigs17133_1_1 and H_canaliculatus_M_contigs16587_1_1) or (H_canaliculatus_M_contigs75454_1_1) or (H_canaliculatus_M_contigs14695_1_1 and H_canaliculatus_M_contigs24238_1_1) or (H_canaliculatus_M_contigs30064_1_1 and H_canaliculatus_M_contigs3822_1_1) or (H_canaliculatus_M_contigs5416_2_1 and H_canaliculatus_M_contigs2400_2_1) or (H_canaliculatus_M_contigs37629_1_1) or (H_canaliculatus_M_contigs17381_1_1) or (H_canaliculatus_M_contigs75894_1_1) or (H_canaliculatus_M_contigs3822_1_1) or (H_canaliculatus_M_contigs36755_1_1) or (H_canaliculatus_M_contigs5416_2_1) or (H_canaliculatus_M_contigs23781_1_1) or (H_canaliculatus_M_contigs23820_2_1) or (H_canaliculatus_M_contigs54774_1_1 and H_canaliculatus_M_contigs9824_1_1 and H_canaliculatus_M_contigs23781_1_1) or (H_canaliculatus_M_contigs30064_1_1) or (H_canaliculatus_M_contigs16587_1_1) or (H_canaliculatus_M_contigs30016_1_1 and H_canaliculatus_M_contigs9681_1_1) or (H_canaliculatus_M_contigs7820_1_1 and H_canaliculatus_M_contigs24190_1_1) or (H_canaliculatus_M_contigs6571_1_1 and H_canaliculatus_M_contigs34650_1_4) or (H_canaliculatus_M_contigs75894_1_1 and H_canaliculatus_M_contigs18167_1_2) or (H_canaliculatus_M_contigs1923_1_1 and H_canaliculatus_M_contigs75169_1_1 and H_canaliculatus_M_contigs32695_1_1 and H_canaliculatus_M_contigs47223_1_1 and H_canaliculatus_M_contigs56341_1_1) or (H_canaliculatus_M_contigs54774_1_1 and H_canaliculatus_M_contigs14695_1_1 and H_canaliculatus_M_contigs24238_1_1 and H_canaliculatus_M_contigs9824_1_1 and H_canaliculatus_M_contigs23781_1_1) or (H_canaliculatus_M_contigs2400_2_1) or (H_canaliculatus_M_contigs6571_1_1) or (H_canaliculatus_M_contigs21497_2_1) or (H_canaliculatus_M_contigs1923_1_1) or (H_canaliculatus_M_contigs21497_2_1 and H_canaliculatus_M_contigs9301_1_1) or (H_canaliculatus_M_contigs66153_1_1) or (H_canaliculatus_M_contigs9824_1_1) or (H_canaliculatus_M_contigs50625_1_1) or (H_canaliculatus_M_contigs3658_1_1) or (H_canaliculatus_M_contigs72867_1_1) or (H_canaliculatus_M_contigs33528_1_1) | -
nucleoside-diphosphatase | dCDP + H2O → dCMP + phosphate + H+ | cytosol | - | (H_canaliculatus_M_contigs8285_1_1) or (H_canaliculatus_M_contigs76927_1_1 and H_canaliculatus_M_contigs50463_1_1 and H_canaliculatus_M_contigs59237_2_1) or (H_canaliculatus_M_contigs36436_1_1) or (H_canaliculatus_M_contigs59237_2_1) or (H_canaliculatus_M_contigs15672_1_1) or (H_canaliculatus_M_contigs50463_1_1) or (H_canaliculatus_M_contigs65725_1_1) or (H_canaliculatus_M_contigs76927_1_1 and H_canaliculatus_M_contigs50463_1_1) or (H_canaliculatus_M_contigs76927_1_1) or (H_canaliculatus_M_contigs11479_1_2) or (H_canaliculatus_M_contigs1522_1_1) or (H_canaliculatus_M_contigs60086_1_1) or (H_canaliculatus_M_contigs36436_1_1 and H_canaliculatus_M_contigs55403_1_1) or (H_canaliculatus_M_contigs65725_1_1 and H_canaliculatus_M_contigs36436_1_1 and H_canaliculatus_M_contigs55403_1_1 and H_canaliculatus_M_contigs60086_1_1) or (H_canaliculatus_M_contigs65725_1_1 and H_canaliculatus_M_contigs60086_1_1) | -
dCMP aminohydrolase | H+ + dCMP + H2O → ammonium + dUMP | cytosol | - | (H_canaliculatus_M_contigs25237_1_1) or (H_canaliculatus_M_contigs43537_1_1 and H_canaliculatus_M_contigs24020_1_1 and H_canaliculatus_M_contigs22976_1_1 and H_canaliculatus_M_contigs36279_1_1 and H_canaliculatus_M_contigs47014_1_1) or (H_canaliculatus_M_contigs13438_4_2) or (H_canaliculatus_M_contigs27047_3_1 and H_canaliculatus_M_contigs13438_4_2 and H_canaliculatus_M_contigs72639_1_1 and H_canaliculatus_M_contigs56112_1_1) or (H_canaliculatus_M_contigs43537_1_1 and H_canaliculatus_M_contigs22976_1_1 and H_canaliculatus_M_contigs24020_1_1 and H_canaliculatus_M_contigs47014_1_1) or (H_canaliculatus_M_contigs36279_1_1) or (H_canaliculatus_M_contigs22976_1_1 and H_canaliculatus_M_contigs47014_1_1) or (H_canaliculatus_M_contigs47014_1_1) or (H_canaliculatus_M_contigs24020_1_1) or (H_canaliculatus_M_contigs43537_1_1 and H_canaliculatus_M_contigs24020_1_1) or (H_canaliculatus_M_contigs27047_3_1) or (H_canaliculatus_M_contigs56112_1_1) or (H_canaliculatus_M_contigs27047_3_1 and H_canaliculatus_M_contigs56112_1_1) | -
5,10-Methylenetetrahydrofolate:dUMP C-methyltransferase | a 5,10-methylenetetrahydrofolate + dUMP → dTMP + a 7,8-dihydrofolate | cytosol | - | (H_canaliculatus_M_contigs26966_1_1 and H_canaliculatus_M_contigs76533_1_1) or (H_canaliculatus_M_contigs11178_3_1) or (H_canaliculatus_M_contigs48289_1_1) or (H_canaliculatus_M_contigs7204_2_1) or (H_canaliculatus_M_contigs1254_1_1) or (H_canaliculatus_M_contigs8900_1_2) or (H_canaliculatus_M_contigs8900_1_2 and H_canaliculatus_M_contigs11178_3_1) or (H_canaliculatus_M_contigs26966_1_1) | -
ATP:dTMP phosphotransferase | ATP + dTMP → ADP + dTDP | cytosol | - | (H_canaliculatus_M_contigs9237_1_1) or (H_canaliculatus_M_contigs60695_1_1) or (H_canaliculatus_M_contigs49320_1_1) or (H_canaliculatus_M_contigs42996_1_1) or (H_canaliculatus_M_contigs9050_2_2) or (H_canaliculatus_M_contigs9050_2_2 and H_canaliculatus_M_contigs49320_1_1 and H_canaliculatus_M_contigs9237_1_1) or (H_canaliculatus_M_contigs75454_1_1) or (H_canaliculatus_M_contigs60695_1_1 and H_canaliculatus_M_contigs15468_1_1 and H_canaliculatus_M_contigs9237_1_1 and H_canaliculatus_M_contigs49320_1_1 and H_canaliculatus_M_contigs9050_2_2) | -
ATP:nucleoside-diphosphate phosphatransferase | ATP + dTDP → dTTP + ADP | cytosol | - | (H_canaliculatus_M_contigs1285_1_1) or (H_canaliculatus_M_contigs17133_1_1 and H_canaliculatus_M_contigs16587_1_1) or (H_canaliculatus_M_contigs6801_1_1) or (H_canaliculatus_M_contigs29272_2_1) or (H_canaliculatus_M_contigs36755_1_1) or (H_canaliculatus_M_contigs34650_1_4) or (H_canaliculatus_M_contigs3822_1_1) or (H_canaliculatus_M_contigs11677_1_1) or (H_canaliculatus_M_contigs54774_1_1 and H_canaliculatus_M_contigs9824_1_1 and H_canaliculatus_M_contigs23781_1_1) or (H_canaliculatus_M_contigs24190_1_1) or (H_canaliculatus_M_contigs30064_1_1) or (H_canaliculatus_M_contigs9301_1_1) or (H_canaliculatus_M_contigs12287_1_1) or (H_canaliculatus_M_contigs7820_1_1) or (H_canaliculatus_M_contigs23781_1_1) or (H_canaliculatus_M_contigs75894_1_1) or (H_canaliculatus_M_contigs30016_1_1) or (H_canaliculatus_M_contigs5416_2_1) or (H_canaliculatus_M_contigs75894_1_1 and H_canaliculatus_M_contigs18167_1_2) or (H_canaliculatus_M_contigs14695_1_1 and H_canaliculatus_M_contigs24238_1_1) or (H_canaliculatus_M_contigs5416_2_1 and H_canaliculatus_M_contigs2400_2_1) or (H_canaliculatus_M_contigs1923_1_1 and H_canaliculatus_M_contigs75169_1_1 and H_canaliculatus_M_contigs32695_1_1 and H_canaliculatus_M_contigs47223_1_1 and H_canaliculatus_M_contigs56341_1_1) or (H_canaliculatus_M_contigs30064_1_1 and H_canaliculatus_M_contigs3822_1_1) or (H_canaliculatus_M_contigs54774_1_1 and H_canaliculatus_M_contigs14695_1_1 and H_canaliculatus_M_contigs24238_1_1 and H_canaliculatus_M_contigs9824_1_1 and H_canaliculatus_M_contigs23781_1_1) or (H_canaliculatus_M_contigs6571_1_1 and H_canaliculatus_M_contigs34650_1_4) or (H_canaliculatus_M_contigs23820_2_1) or (H_canaliculatus_M_contigs17381_1_1) or (H_canaliculatus_M_contigs9681_1_1) or (H_canaliculatus_M_contigs16587_1_1) or (H_canaliculatus_M_contigs30016_1_1 and H_canaliculatus_M_contigs9681_1_1) or (H_canaliculatus_M_contigs7820_1_1 and H_canaliculatus_M_contigs24190_1_1) or (H_canaliculatus_M_contigs21497_2_1) or (H_canaliculatus_M_contigs6571_1_1) or (H_canaliculatus_M_contigs1923_1_1) or (H_canaliculatus_M_contigs2400_2_1) or (H_canaliculatus_M_contigs21497_2_1 and H_canaliculatus_M_contigs9301_1_1) or (H_canaliculatus_M_contigs66153_1_1) or (H_canaliculatus_M_contigs9824_1_1) or (H_canaliculatus_M_contigs3658_1_1) or (H_canaliculatus_M_contigs50625_1_1) or (H_canaliculatus_M_contigs17133_1_1 and H_canaliculatus_M_contigs20217_1_1 and H_canaliculatus_M_contigs16587_1_1) or (H_canaliculatus_M_contigs75454_1_1) or (H_canaliculatus_M_contigs37629_1_1) or (H_canaliculatus_M_contigs72867_1_1) or (H_canaliculatus_M_contigs33528_1_1) | -